Organism: Brassica oleracea
Source: MapMan bin assignment (PLAZA 5.0)

Genes assigned to this bin (12):
BolC9t54895H, BolC7t45620H, BolC1t01487H, BolC4t24380H, BolC3t16150H, BolC8t49140H, BolC9t53026H, BolC3t16152H, BolC9t53027H, BolC5t34623H, BolC8t48883H, BolC7t45709H

MapMan bin: Chromatin organisation > post-translational histone modification > histone lysine methylation > JmjC group histone demethylase activities > histone demethylase (KDM3)
Identifier: 12.3.3.8.1
Parent bin: Chromatin organisation > post-translational histone modification > histone lysine methylation > JmjC group histone demethylase activities
